GDP-L-fucose biosynthesis via de novo pathway in Brachyspira suanatina

Class: Nucleotide-sugar biosynthesis. Proteins placed by automatic annotation (unreviewed entries).

Sub-pathway: GDP-L-fucose from GDP-alpha-D-mannose
Step 2 of 2: GDP-L-fucose synthase (EC 1.1.1.271). Genes: GER2 (BRSU_0865, A0A0G4K5J7)
  GDP-beta-L-fucose + NADP(+) = GDP-4-dehydro-alpha-D-rhamnose + NADPH + H(+) [RHEA:18885]
